# Cysteine and methionine metabolism - Scyliorhinus canicula (smaller spotted catshark)
KEGG pathway scau00270
Organism: Scyliorhinus canicula (smaller spotted catshark) (Eukaryotes > Animals > other Vertebrates > Cartilaginous fishes)
Projected from a reference pathway through KEGG orthologs, so not all of it need apply to this organism.
Class: Metabolism > Amino acid metabolism

Methionine salvage pathway (module M00034, complete in this genome)
1. L-Methionine => S-Adenosyl-L-methionine. Reaction R00177. No gene is listed for this step.
2. S-Adenosyl-L-methionine => S-Adenosylmethioninamine. S-Adenosyl-L-methionine + H+ <=> S-Adenosylmethioninamine + CO2 (R00178, EC 4.1.1.50). Catalysed by S-adenosylmethionine decarboxylase: 119965003, amd1 (119967093).
3. S-Adenosylmethioninamine => 5'-Methylthioadenosine. S-Adenosylmethioninamine + Putrescine <=> 5'-Methylthioadenosine + Spermidine (R01920, EC 2.5.1.16). Catalysed by spermidine synthase: srm (119979414).
4. 5'-Methylthioadenosine => 5-Methylthio-D-ribose. Reaction R01401. No gene is listed for this step.
5. 5-Methylthio-D-ribose => S-Methyl-5-thio-D-ribose 1-phosphate. Reaction R04143. No gene is listed for this step.
- Alternative to steps 4-5: 5'-Methylthioadenosine => S-Methyl-5-thio-D-ribose 1-phosphate. 5'-Methylthioadenosine + Orthophosphate <=> Adenine + S-Methyl-5-thio-D-ribose 1-phosphate (R01402, EC 2.4.2.28). Catalysed by 5'-methylthioadenosine phosphorylase: mtap (119970275).
6. S-Methyl-5-thio-D-ribose 1-phosphate <=> S-Methyl-5-thio-D-ribulose 1-phosphate (R04420, EC 5.3.1.23). Catalysed by methylthioribose-1-phosphate isomerase: mri1 (119957206).
7. S-Methyl-5-thio-D-ribulose 1-phosphate => 2,3-Diketo-5-methylthiopentyl-1-phosphate. S-Methyl-5-thio-D-ribulose 1-phosphate <=> 2,3-Diketo-5-methylthiopentyl-1-phosphate + H2O (R07392, EC 4.2.1.109). Catalysed by methylthioribulose-1-phosphate dehydratase: apip (119971604).
8. 2,3-Diketo-5-methylthiopentyl-1-phosphate => 2-Hydroxy-3-keto-5-methylthiopentenyl-1-phosphate. Reaction R07393. No gene is listed for this step.
9. 2-Hydroxy-3-keto-5-methylthiopentenyl-1-phosphate => 1,2-Dihydroxy-5-(methylthio)pent-1-en-3-one. Reaction R07394. No gene is listed for this step.
- Alternative to steps 8-9: 2,3-Diketo-5-methylthiopentyl-1-phosphate => 1,2-Dihydroxy-5-(methylthio)pent-1-en-3-one. 2,3-Diketo-5-methylthiopentyl-1-phosphate + H2O <=> 1,2-Dihydroxy-5-(methylthio)pent-1-en-3-one + Orthophosphate (R07395, EC 3.1.3.77). Catalysed by enolase-phosphatase E1: enoph1 (119963089).
10. 1,2-Dihydroxy-5-(methylthio)pent-1-en-3-one => 4-Methylthio-2-oxobutanoic acid. 1,2-Dihydroxy-5-(methylthio)pent-1-en-3-one + Oxygen <=> 4-Methylthio-2-oxobutanoic acid + Formate (R07364, EC 1.13.11.54). Catalysed by 1,2-dihydroxy-3-keto-5-methylthiopentene dioxygenase: adi1 (119967603).
11. 4-Methylthio-2-oxobutanoic acid => L-Methionine. 4-Methylthio-2-oxobutanoic acid + L-Glutamate <=> L-Methionine + 2-Oxoglutarate (R07396, EC 2.6.1.5). Catalysed by tyrosine aminotransferase: tat (119971039).

Methionine degradation (module M00035, partly present)
1. L-Methionine => S-Adenosyl-L-methionine. Reaction R00177. No gene is listed for this step.
2. S-Adenosyl-L-methionine => S-Adenosyl-L-homocysteine. S-Adenosyl-L-methionine + DNA cytosine <=> S-Adenosyl-L-homocysteine + 5-Methylcytosine in DNA (R04858, EC 2.1.1.37). Catalysed by DNA (cytosine-5)-methyltransferase 1: dnmt1 (119957175); DNA (cytosine-5)-methyltransferase 3: 119967482.
3. S-Adenosyl-L-homocysteine => L-Homocysteine. S-Adenosyl-L-homocysteine + H2O <=> Adenosine + L-Homocysteine (R00192, EC 3.13.2.1). Catalysed by adenosylhomocysteinase: ahcy (119969777), 119973509, ahcyl1 (119977990).
4. L-Serine + L-Homocysteine => L-Cystathionine. Reaction R01290. No gene is listed for this step.

Further reactions
- L-Homocysteine => L-Methionine. 5-Methyltetrahydrofolate + L-Homocysteine <=> Tetrahydrofolate + L-Methionine (R00946, EC 2.1.1.13). Catalysed by 5-methyltetrahydrofolate--homocysteine methyltransferase: mtr (119974997).
- L-Cystathionine <=> L-Cysteine. L-Cystathionine + H2O <=> L-Cysteine + Ammonia + 2-Oxobutanoate (R01001, EC 4.4.1.1). Catalysed by cystathionine gamma-lyase: 119964646.
- S-Adenosyl-L-methionine => S-Adenosyl-L-homocysteine. S-Adenosyl-L-methionine + Glycine <=> S-Adenosyl-L-homocysteine + Sarcosine (R00367, EC 2.1.1.20). Catalysed by glycine N-methyltransferase: gnmt (119967031).
- S-Adenosylmethioninamine => 5'-Methylthioadenosine. S-Adenosylmethioninamine + Spermidine <=> 5'-Methylthioadenosine + Spermine (R02869, EC 2.5.1.22). Catalysed by spermine synthase: sms (119969335).
- 1,2-Dihydroxy-5-(methylthio)pent-1-en-3-one => 3-(Methylthio)propanoate. 1,2-Dihydroxy-5-(methylthio)pent-1-en-3-one + Oxygen <=> 3-(Methylthio)propanoate + Formate + CO (R07363, EC 1.13.11.53). Catalysed by 1,2-dihydroxy-3-keto-5-methylthiopentene dioxygenase: adi1.
- L-Homocysteine => L-Methionine. Betaine + L-Homocysteine <=> N,N-Dimethylglycine + L-Methionine (R02821, EC 2.1.1.5). Catalysed by betaine-homocysteine S-methyltransferase: bhmt (119970632).
- L-Homocysteine => L-Methionine. S-Methyl-L-methionine + L-Homocysteine <=> 2 L-Methionine (R11063, EC 2.1.1.10). Catalysed by homocysteine S-methyltransferase: 119977128.
- 2-Oxobutanoate <=> (S)-2-Aminobutanoate. (S)-2-Aminobutanoate + 2-Oxoglutarate <=> 2-Oxobutanoate + L-Glutamate (R10991, EC 2.6.1.42). Catalysed by branched-chain amino acid aminotransferase: bcat2 (119956303), bcat1 (119973266).
- (S)-2-Aminobutanoate => gamma-L-Glutamyl-L-2-aminobutyrate. ATP + L-Glutamate + (S)-2-Aminobutanoate <=> ADP + Orthophosphate + gamma-L-Glutamyl-L-2-aminobutyrate (R10993, EC 6.3.2.2). Catalysed by glutamate---cysteine ligase catalytic subunit: gclc (119967650); glutamate---cysteine ligase regulatory subunit: gclm (119964419).
- gamma-L-Glutamyl-L-2-aminobutyrate => Ophthalmate. ATP + gamma-L-Glutamyl-L-2-aminobutyrate + Glycine <=> ADP + Orthophosphate + Ophthalmate (R10994, EC 6.3.2.3). Catalysed by glutathione synthase: 119969691, 119969692.
- L-Cysteine <=> Pyruvate. L-Cysteine + H2O <=> Hydrogen sulfide + Pyruvate + Ammonia (R00782, EC 4.4.1.1). Catalysed by cystathionine gamma-lyase: 119964646.
- 3-Sulfino-L-alanine => 3-Sulfinylpyruvate. 3-Sulfino-L-alanine + 2-Oxoglutarate <=> 3-Sulfinylpyruvate + L-Glutamate (R02619, EC 2.6.1.1). Catalysed by aspartate aminotransferase, cytoplasmic: got1 (119979243); aspartate aminotransferase, mitochondrial: 119971516.
- L-Cysteine <=> Mercaptopyruvate. L-Cysteine + 2-Oxoglutarate <=> Mercaptopyruvate + L-Glutamate (R00895, EC 2.6.1.3). Catalysed by cysteine transaminase: cisd1 (119950664), 119965223.
- Mercaptopyruvate => 3-Mercaptolactate. 3-Mercaptolactate + NAD+ <=> Mercaptopyruvate + NADH + H+ (R03104, EC 1.1.1.27). Catalysed by L-lactate dehydrogenase: ldhbb (119971687), 119971980, 119973280.
- Mercaptopyruvate => Pyruvate. Mercaptopyruvate + Thioredoxin <=> Hydrogen sulfide + Pyruvate + Thioredoxin disulfide (R03105, EC 2.8.1.2). Catalysed by thiosulfate/3-mercaptopyruvate sulfurtransferase: mpst (119956321).
- L-Cysteine <=> Mercaptopyruvate. L-Cysteine + 2-Oxoglutarate <=> Mercaptopyruvate + Glutamate (R00896, EC 2.6.1.1). Catalysed by aspartate aminotransferase, cytoplasmic: got1; aspartate aminotransferase, mitochondrial: 119971516.
- L-Cysteate <=> 3-Sulfopyruvate. L-Cysteate + 2-Oxoglutarate <=> 3-Sulfopyruvate + L-Glutamate (R02433, EC 2.6.1.1). Catalysed by aspartate aminotransferase, cytoplasmic: got1; aspartate aminotransferase, mitochondrial: 119971516.
- L-Cystine => Thiocysteine. L-Cystine + H2O <=> Pyruvate + Ammonia + Thiocysteine (R02408, EC 4.4.1.1). Catalysed by cystathionine gamma-lyase: 119964646.
- L-Serine => Dehydroalanine. L-Serine <=> Dehydroalanine + H2O (R00590, EC 4.3.1.17). Catalysed by L-serine/L-threonine ammonia-lyase: sdsl (119962698).
- O-Phospho-L-serine <=> 3-Phosphonooxypyruvate. O-Phospho-L-serine + 2-Oxoglutarate <=> 3-Phosphonooxypyruvate + L-Glutamate (R04173, EC 2.6.1.52). Catalysed by phosphoserine aminotransferase: psat1 (119970381).
- 3-Phosphonooxypyruvate <=> 3-Phospho-D-glycerate. 3-Phospho-D-glycerate + NAD+ <=> 3-Phosphonooxypyruvate + NADH + H+ (R01513, EC 1.1.1.95). Catalysed by D-3-phosphoglycerate dehydrogenase / 2-oxoglutarate reductase: phgdh (119961918).
- (2R)-3-Sulfolactate <=> 3-Sulfopyruvate. (2R)-3-Sulfolactate + NAD+ <=> 3-Sulfopyruvate + NADH + H+ (R07136, EC 1.1.1.37). Catalysed by malate dehydrogenase: mdh1ab (119971754); malate dehydrogenase: mdh2 (119974624).

Modules complete in this genome
- Methionine salvage pathway (M00034)
